Pathway: Atrazine degradation - Streptomyces anulatus
KEGG pathway sanl00791
Organism: Streptomyces anulatus (Prokaryotes > Bacteria > Actinomycetota > Streptomyces)
Projected from a reference pathway through KEGG orthologs, so not all of it need apply to this organism.
Only part of this genome's gene assignments is listed here.
Class: Metabolism > Xenobiotics biodegradation and metabolism

Reactions:
  Urea => CO2. Urea + H2O <=> CO2 + 2 Ammonia (R00131, EC 3.5.1.5). Catalysed by urease subunit alpha: KZO11_03325, KZO11_03600, ureC (KZO11_04130), KZO11_37395; urease subunit beta: KZO11_03605, KZO11_04125, ureB (KZO11_37390); urease subunit gamma: KZO11_03610, KZO11_04115, KZO11_37385; urease subunit gamma/beta: ureA (KZO11_03330).
  Urea => HCO3-. Urea + 2 H2O <=> HCO3- + 2 Ammonia (R13420, EC 3.5.1.5). Catalysed by urease subunit alpha: KZO11_03325, KZO11_03600, ureC, KZO11_37395; urease subunit beta: KZO11_03605, KZO11_04125, ureB; urease subunit gamma: KZO11_03610, KZO11_04115, KZO11_37385; urease subunit gamma/beta: ureA.
